Pyrimidine degradation in Austwickia chelonae LK16-18

Genome GCF_003391095.1 (Actinomycetota); 7 of 7 orthologous groups present.

- SsuD, Pyrimidine monooxygenase RutA (COG2141; EC 1.14.99.46): DX923_RS03495 (WP_240322723.1, 350 aa)
  (1) uracil + FMNH2 + NADH + O2 = (Z)-3-ureidoacrylate + FMN + NAD(+) + H2O + H(+). (2) thymine + FMNH2 + NADH + O2 = (Z)-2-methylureidoacrylate + FMN + NAD(+) + H2O + H(+)
- PncA, Ureidoacrylate amidohydrolase (COG1335; EC 3.5.1.110): DX923_RS08350 (WP_116114053.1, 198 aa)
  (1) (Z)-3-ureidoacrylate + H2O + H(+) = (Z)-3-aminoacrylate + NH4(+) + CO2. (2) (Z)-2-methylureidoacrylate + H2O + H(+) = (Z)-2-methylaminoacrylate + NH4(+) + CO2
- RidA, Enamine deaminase RidA (COG0251; EC 3.5.99.10): DX923_RS02100 (WP_116112346.1, 155 aa)
  (1) 2-iminobutanoate + H2O = 2-oxobutanoate + NH4(+). (2) 2-iminopropanoate + H2O = pyruvate + NH4(+)
- NfnB, Malonic semialdehyde reductase (COG0778; EC 1.1.1.298): DX923_RS04735 (WP_116113064.1, 597 aa)
  3-hydroxypropanoate + NADP(+) = 3-oxopropanoate + NADPH + H(+)
- YdfG, 3-hydroxy acid dehydrogenase (COG4221; 1.1.1.298;EC 1.1.1.381): DX923_RS02850 (WP_116116117.1, 251 aa)
  3-hydroxypropanoate + NADP(+) = 3-oxopropanoate + NADPH + H(+); L-allo-threonine + NADP(+) = aminoacetone + CO2 + NADPH
- RutF, NADH-flavin reductase (COG1853; EC 1.5.1.42): DX923_RS09295 (WP_240322584.1, 185 aa)
  FMNH2 + NAD(+) = FMN + NADH + 2 H(+)
- UraA, Xanthine/uracil permease (COG2233): DX923_RS01530 (WP_116112193.1, 498 aa), DX923_RS04715 (WP_116113058.1, 477 aa), DX923_RS06160 (WP_116113454.1, 500 aa)
